Interleukin-27 signaling

Organism: Drosophila melanogaster
Source: Reactome R-DME-9020956; GO: interleukin-27-mediated signaling pathway (GO:0070106)

Inferred computationally, by protein orthology, from the curated human pathway; names of forms and residue numbers follow that pathway's proteins.

Parent pathway: Interleukin-12 family signaling

PMID: 25861977

Steps (the source gives no order; links and order are inferred where one step's product is used by another):

Step 1. p-STAT1 binds p-STAT3
Inputs: phospho-Stat92E(1-750) {O4'-phospho-L-tyrosine at 701} + phospho-Stat92E(1-770) {O4'-phospho-L-tyrosine at 705}
Outputs: p-Y701-STAT1: p-Y-705-STAT3
Compartment: cytosol
Where:
  p-Y701-STAT1: p-Y-705-STAT3 = complex of phospho-Stat92E(1-750) {O4'-phospho-L-tyrosine at 701}, phospho-Stat92E(1-770) {O4'-phospho-L-tyrosine at 705}
PMID: 14764690, 25992861, 20519510
Leads to: step 2

Step 2. p-Y701-STAT1:p-Y705-STAT3 translocates to the nucleus
Inputs: p-Y701-STAT1: p-Y-705-STAT3 [cytosol]
Outputs: p-Y701-STAT1:p-Y705-STAT3 [nucleoplasm]
Where:
  p-Y701-STAT1:p-Y705-STAT3 = complex of phospho-Stat92E(1-750) {O4'-phospho-L-tyrosine at 701}, phospho-Stat92E(1-770) {O4'-phospho-L-tyrosine at 705}
PMID: 25992861, 20519510

Participating genes (1): Stat92E